Proline degradation in Spongiibacter IMCC21906

Genome GCF_001010805.1 (Gammaproteobacteria); 1 of 2 orthologous groups present.

- AdhE, Succinate-semialdehyde dehydrogenase (COG1012; EC 1.2.1.16): IMCC21906_RS00025 (WP_047010438.1, 453 aa), IMCC21906_RS01910 (WP_197085932.1, 490 aa), IMCC21906_RS03025 (WP_047010932.1, 479 aa), IMCC21906_RS13220 (WP_047012557.1, 497 aa), IMCC21906_RS13520 (WP_082117482.1, 466 aa), IMCC21906_RS13830 (WP_047012660.1, 472 aa), IMCC21906_RS15120 (WP_047012856.1, 486 aa)
  (1) succinate semialdehyde + NADP(+) + H2O = succinate + NADPH + 2 H(+). (2) succinate semialdehyde + NAD(+) + H2O = succinate + NADH + 2 H(+)
Not found in this genome: PutA (COG0506)
